Organism: Kalanchoe fedtschenkoi
Source: KfedtschenkoiCyc enzyme list, placed on PMN pathways by enzyme name (computationally predicted pathway/genome database)

Reaction steps:
1. coniferyl alcohol + acetyl-CoA => coniferyl acetate + coenzyme A (EC 2.3.1.224)
   enzyme: coniferyl alcohol acetyltransferase, encoded by Kaladp0098s0078, Kaladp0030s0151, Kaladp0047s0249, Kaladp0172s0021
2. coniferyl acetate + NADPH => isoeugenol + acetate + NADP+ (EC 1.1.1.319)
   enzyme: Cb-isoeugenol synthase, encoded by Kaladp0076s0067, Kaladp0007s0076, Kaladp0069s0079, Kaladp0069s0087, Kaladp0005s0018, Kaladp0005s0024, Kaladp0048s0677
3. coniferyl acetate + NADPH => eugenol + acetate + NADP+ (EC 1.1.1.318)
   enzyme: eugenol synthase, encoded by Kaladp0011s0307, Kaladp0005s0024, Kaladp0046s0312, Kaladp0033s0209
   enzyme: Eugenol synthase, encoded by Kaladp0626s0002
   follows step 1

Genes (15): Kaladp0098s0078, Kaladp0030s0151, Kaladp0047s0249, Kaladp0172s0021, Kaladp0076s0067, Kaladp0007s0076, Kaladp0069s0079, Kaladp0069s0087, Kaladp0005s0018, Kaladp0005s0024, Kaladp0048s0677, Kaladp0011s0307, Kaladp0626s0002, Kaladp0046s0312, Kaladp0033s0209

Pathway name: eugenol and isoeugenol biosynthesis

Identifier: PWY-5859
Pathway class: Cinnamate Biosynthesis
Linked pathways: coniferyl alcohol -> phenylpropanoid biosynthesis
Evidence in the reference record: computational

Summary (from the reference record of this pathway):
Eugenol and isoeugenol are scent volatiles of the phenylpropene type that plants emit as attractants and in defense. The phenylpropenes have a phenyl ring with a propenyl side chain derived from coumaryl, coniferyl and sinapyl alcohol which precursors of the lignin biosynthetic pathway [PMID 17912370]. Eugenol has been in the forefront of the spice trade since ancient times, the food-preserving and analgesic properties of eugenol-rich clove has led discoveries of new nations and trade routes. The characteristic scent of basil plant is due to the volatile eugenol, produced by the enzyme eugenol synthase [PMID 17912370]. The antimicrobial properties of neutrophils are shown to be inhibited by eugenol [PMID 18215676]. Different plants emit them in combinations of varying amounts which imparts the distinctive aromas of flowers, in Clarkia the flowers emit an equal mixture of eugenol and isogenol giving them strong scents [PMID 18208524] and in Petunia the flowers emit more isoeugenol and small amounts of eugenol having odor similar to freshly cut herbs. The emission of these scent volatiles are diurnal in Petunia, the maximum being at midnight [PMID 17241449].
